A KEGG organism pathway
Organism: Thermomicrobium roseum (Prokaryotes > Bacteria > Thermomicrobiota > Thermomicrobium)
Projected from a reference pathway through KEGG orthologs, so not all of it need apply to this organism.
Only part of this genome's gene assignments is listed here.

[Reaction sequence 1]
Step 1: Glycerone phosphate <=> D-Glyceraldehyde 3-phosphate. D-Glyceraldehyde 3-phosphate <=> Glycerone phosphate (R01015, EC 5.3.1.1). Catalysed by triosephosphate isomerase (TIM): tpiA (trd_0780).
Step 2: D-Glyceraldehyde 3-phosphate <=> 3-Phospho-D-glyceroyl phosphate. D-Glyceraldehyde 3-phosphate + Orthophosphate + NAD+ <=> 3-Phospho-D-glyceroyl phosphate + NADH + H+ (R01061, EC 1.2.1.12). Catalysed by glyceraldehyde 3-phosphate dehydrogenase (phosphorylating): gap (trd_0778).
Step 3: 3-Phospho-D-glyceroyl phosphate <=> 3-Phospho-D-glycerate. ATP + 3-Phospho-D-glycerate <=> ADP + 3-Phospho-D-glyceroyl phosphate (R01512, EC 2.7.2.3). Catalysed by phosphoglycerate kinase: pgk (trd_0779).
Step 4: 3-Phospho-D-glycerate <=> 2-Phospho-D-glycerate. 2-Phospho-D-glycerate <=> 3-Phospho-D-glycerate (R01518, EC 5.4.2.12). Catalysed by 2,3-bisphosphoglycerate-independent phosphoglycerate mutase: gpmI (trd_0643).
Step 5: 2-Phospho-D-glycerate <=> Phosphoenolpyruvate. 2-Phospho-D-glycerate <=> Phosphoenolpyruvate + H2O (R00658, EC 4.2.1.11). Catalysed by enolase 1/2/3: eno (trd_0642).
Step 6: Phosphoenolpyruvate => Pyruvate. ATP + Pyruvate <=> ADP + Phosphoenolpyruvate (R00200, EC 2.7.1.40). Catalysed by pyruvate kinase: pyk (trd_1728).

[Reaction sequence 2]
Step 1: Pyruvate + Thiamin diphosphate => 2-(alpha-Hydroxyethyl)thiamine diphosphate. Pyruvate + Thiamin diphosphate <=> 2-(alpha-Hydroxyethyl)thiamine diphosphate + CO2 (R00014, EC 1.2.4.1). Catalysed by pyruvate dehydrogenase E1 component subunit alpha: trd_1733; pyruvate dehydrogenase E1 component subunit beta: trd_1734.
Step 2: 2-(alpha-Hydroxyethyl)thiamine diphosphate + Enzyme N6-(lipoyl)lysine <=> [Dihydrolipoyllysine-residue acetyltransferase] S-acetyldihydrolipoyllysine + Thiamin diphosphate (R03270, EC 1.2.4.1). Catalysed by pyruvate dehydrogenase E1 component subunit alpha: trd_1733; pyruvate dehydrogenase E1 component subunit beta: trd_1734.
Step 3: [Dihydrolipoyllysine-residue acetyltransferase] S-acetyldihydrolipoyllysine <=> Acetyl-CoA + Enzyme N6-(dihydrolipoyl)lysine. Acetyl-CoA + Enzyme N6-(dihydrolipoyl)lysine <=> CoA + [Dihydrolipoyllysine-residue acetyltransferase] S-acetyldihydrolipoyllysine (R02569, EC 2.3.1.12). Catalysed by pyruvate dehydrogenase E2 component (dihydrolipoyllysine-residue acetyltransferase): aceF (trd_1735).
- Alternative to steps 1-3: Pyruvate => Acetyl-CoA. Pyruvate + CoA + NAD+ <=> Acetyl-CoA + CO2 + NADH + H+ (R00209, EC 1.2.1.104). Catalysed by pyruvate dehydrogenase E1 component subunit alpha: trd_1733; pyruvate dehydrogenase E1 component subunit beta: trd_1734; dihydrolipoyl dehydrogenase: lpdA (trd_A0486); pyruvate dehydrogenase E2 component (dihydrolipoyllysine-residue acetyltransferase): aceF.
Step 4: Enzyme N6-(dihydrolipoyl)lysine <=> Enzyme N6-(lipoyl)lysine. Enzyme N6-(dihydrolipoyl)lysine + NAD+ <=> Enzyme N6-(lipoyl)lysine + NADH + H+ (R07618, EC 1.8.1.4). Catalysed by dihydrolipoyl dehydrogenase: lpdA.

[Reaction sequence 3 (genes listed for only part of it)]
Step 1: alpha-D-Glucose => alpha-D-Glucose 6-phosphate. ATP + alpha-D-Glucose <=> ADP + alpha-D-Glucose 6-phosphate (R01786, EC 2.7.1.2). Catalysed by glucokinase: trd_0924, trd_1607.
Step 2: alpha-D-Glucose 6-phosphate <=> D-Fructose 6-phosphate (R13199, EC 5.3.1.9). Catalysed by transaldolase / glucose-6-phosphate isomerase: trd_1141.
Step 3: D-Fructose 6-phosphate => D-Fructose 1,6-bisphosphate. ATP + D-Fructose 6-phosphate <=> ADP + D-Fructose 1,6-bisphosphate (R00756, EC 2.7.1.11). Catalysed by 6-phosphofructokinase 2: pfkB (trd_A0402); ATP-dependent phosphofructokinase / diphosphate-dependent phosphofructokinase: trd_0608, trd_1096.
Step 4: D-Fructose 1,6-bisphosphate <=> Glycerone phosphate + D-Glyceraldehyde 3-phosphate. Reaction R01068.
Step 5: Glycerone phosphate <=> D-Glyceraldehyde 3-phosphate. Reaction R01015 (tpiA), as in step 1 of reaction sequence 1.
Step 6: D-Glyceraldehyde 3-phosphate <=> 3-Phospho-D-glyceroyl phosphate. Reaction R01061 (gap), as in step 2 of reaction sequence 1.
Step 7: 3-Phospho-D-glyceroyl phosphate <=> 3-Phospho-D-glycerate. Reaction R01512 (pgk), as in step 3 of reaction sequence 1.
Step 8: 3-Phospho-D-glycerate <=> 2-Phospho-D-glycerate. Reaction R01518 (gpmI), as in step 4 of reaction sequence 1.
Step 9: 2-Phospho-D-glycerate <=> Phosphoenolpyruvate. Reaction R00658 (eno), as in step 5 of reaction sequence 1.
Step 10: Phosphoenolpyruvate => Pyruvate. Reaction R00200 (pyk), as in step 6 of reaction sequence 1.

[Further reactions]
- D-Fructose 1,6-bisphosphate => D-Fructose 6-phosphate. D-Fructose 1,6-bisphosphate + H2O <=> D-Fructose 6-phosphate + Orthophosphate (R00762, EC 3.1.3.11). Catalysed by fructose-1,6-bisphosphatase II: glpX (trd_0336).
- beta-D-Glucose => beta-D-Glucose 6-phosphate. ATP + beta-D-Glucose <=> ADP + beta-D-Glucose 6-phosphate (R01600, EC 2.7.1.2). Catalysed by glucokinase: trd_0924, trd_1607.
- alpha-D-Glucose 6-phosphate <=> beta-D-Glucose 6-phosphate (R02739, EC 5.3.1.9). Catalysed by transaldolase / glucose-6-phosphate isomerase: trd_1141.
- alpha-D-Glucose 6-phosphate <=> beta-D-Fructose 6-phosphate (R02740, EC 5.3.1.9). Catalysed by transaldolase / glucose-6-phosphate isomerase: trd_1141.
- D-Fructose 6-phosphate <=> D-Fructose 1,6-bisphosphate. Diphosphate + D-Fructose 6-phosphate <=> Orthophosphate + D-Fructose 1,6-bisphosphate (R00764, EC 2.7.1.90). Catalysed by ATP-dependent phosphofructokinase / diphosphate-dependent phosphofructokinase: trd_0608, trd_1096.
- Pyruvate <=> Phosphoenolpyruvate. ATP + Pyruvate + H2O <=> AMP + Phosphoenolpyruvate + Orthophosphate (R00199, EC 2.7.9.2). Catalysed by pyruvate, water dikinase: trd_1681, trd_A0075, ppsA (trd_A0779), trd_A0780.
- Pyruvate <=> Phosphoenolpyruvate. ATP + Pyruvate + Orthophosphate <=> AMP + Phosphoenolpyruvate + Diphosphate (R00206, EC 2.7.9.1). Catalysed by pyruvate, orthophosphate dikinase: ppdK (trd_0306).
- Acetyl-CoA => Acetate. ATP + Acetate + CoA <=> ADP + Acetyl-CoA + Orthophosphate (R00229, EC 6.2.1.13). Catalysed by acetate---CoA ligase (ADP-forming): trd_0117.
- Acetate => Acetyl-CoA. ATP + Acetate + CoA <=> AMP + Diphosphate + Acetyl-CoA (R00235, EC 6.2.1.1). Catalysed by acetyl-CoA synthetase: acsA (trd_0711), trd_1117, trd_1139.
- Ethanol <=> Acetaldehyde. Ethanol + NAD+ <=> Acetaldehyde + NADH + H+ (R00754, EC 1.1.1.1). Catalysed by S-(hydroxymethyl)glutathione dehydrogenase / alcohol dehydrogenase: trd_0767; alcohol dehydrogenase, propanol-preferring: trd_0582, trd_A0754.

This pathway is Glycolysis / Gluconeogenesis - Thermomicrobium roseum.
KEGG pathway tro00010
Class: Metabolism > Carbohydrate metabolism

[Modules complete in this genome]
- Glycolysis, core module involving three-carbon compounds (M00002)
- Pyruvate oxidation, pyruvate => acetyl-CoA (M00307)
